Organism: Sphingomonas jinjuensis. Proteins placed by automatic annotation (unreviewed entries).

Sub-pathway: L-tryptophan from chorismate
Step 2 of 5: anthranilate phosphoribosyltransferase (EC 2.4.2.18). Genes: trpD (GGQ80_001378, A0A840FB41)
  N-(5-phospho-beta-D-ribosyl)anthranilate + diphosphate = 5-phospho-alpha-D-ribose 1-diphosphate + anthranilate [RHEA:11768]
Step 3 of 5: phosphoribosylanthranilate isomerase (EC 5.3.1.24). Genes: trpF (GGQ80_001017, A0A840F5S3)
  N-(5-phospho-beta-D-ribosyl)anthranilate = 1-(2-carboxyphenylamino)-1-deoxy-D-ribulose 5-phosphate [RHEA:21540]
Step 4 of 5: indole-3-glycerol-phosphate synthase (EC 4.1.1.48). Genes: trpC (GGQ80_001377, A0A840FJH5)
  1-(2-carboxyphenylamino)-1-deoxy-D-ribulose 5-phosphate + H(+) = (1S,2R)-1-C-(indol-3-yl)glycerol 3-phosphate + CO2 + H2O [RHEA:23476]
Step 5 of 5: tryptophan synthase (EC 4.2.1.20). Genes: trpB (GGQ80_001018, A0A840F5E5), trpA (GGQ80_001019, A0A840F977)
  (1S,2R)-1-C-(indol-3-yl)glycerol 3-phosphate + L-serine = D-glyceraldehyde 3-phosphate + L-tryptophan + H2O [RHEA:10532]

Pathway: L-tryptophan biosynthesis (amino-acid biosynthesis) in Sphingomonas jinjuensis.
